Tp57577_TGAC_v2_gene6820 targets
Trifolium pratense, PlantRegMap

Method: promoter motif matches that lie in conserved elements or pass the FunTFBS conservation filter

Targets with a functional binding site (FunTFBS) (12):
Tp57577_TGAC_v2_gene15561, Tp57577_TGAC_v2_gene16421, Tp57577_TGAC_v2_gene17888, Tp57577_TGAC_v2_gene21378, Tp57577_TGAC_v2_gene22566, Tp57577_TGAC_v2_gene28226, Tp57577_TGAC_v2_gene29702, Tp57577_TGAC_v2_gene30896, Tp57577_TGAC_v2_gene32284, Tp57577_TGAC_v2_gene32504, Tp57577_TGAC_v2_gene4037, Tp57577_TGAC_v2_gene9331

Targets with a motif in a conserved element (65):
Tp57577_TGAC_v2_gene38552 Tp57577_TGAC_v2_gene26161 Tp57577_TGAC_v2_gene1448 Tp57577_TGAC_v2_gene6435 Tp57577_TGAC_v2_gene24593 Tp57577_TGAC_v2_gene32249 Tp57577_TGAC_v2_gene2091 Tp57577_TGAC_v2_gene1548 Tp57577_TGAC_v2_gene6177 Tp57577_TGAC_v2_gene24513 Tp57577_TGAC_v2_gene6456 Tp57577_TGAC_v2_gene38673 Tp57577_TGAC_v2_gene32525 Tp57577_TGAC_v2_gene19977 Tp57577_TGAC_v2_gene14028 Tp57577_TGAC_v2_gene15274 Tp57577_TGAC_v2_gene18258 Tp57577_TGAC_v2_gene12774 Tp57577_TGAC_v2_gene37087 Tp57577_TGAC_v2_gene7863 Tp57577_TGAC_v2_gene4417 Tp57577_TGAC_v2_gene36937 Tp57577_TGAC_v2_gene21824 Tp57577_TGAC_v2_gene6371 Tp57577_TGAC_v2_gene10617
Tp57577_TGAC_v2_gene34104 Tp57577_TGAC_v2_gene856 Tp57577_TGAC_v2_gene27061 Tp57577_TGAC_v2_gene29340 Tp57577_TGAC_v2_gene16257 Tp57577_TGAC_v2_gene13825 Tp57577_TGAC_v2_gene3767 Tp57577_TGAC_v2_gene2090 Tp57577_TGAC_v2_gene12244 Tp57577_TGAC_v2_gene9588 Tp57577_TGAC_v2_gene28956 Tp57577_TGAC_v2_gene6426 Tp57577_TGAC_v2_gene33375 Tp57577_TGAC_v2_gene12741 Tp57577_TGAC_v2_gene21654 Tp57577_TGAC_v2_gene10703 Tp57577_TGAC_v2_gene12914 Tp57577_TGAC_v2_gene21638 Tp57577_TGAC_v2_gene40199 Tp57577_TGAC_v2_gene11709 Tp57577_TGAC_v2_gene39179 Tp57577_TGAC_v2_gene1575 Tp57577_TGAC_v2_gene3712 Tp57577_TGAC_v2_gene38155 Tp57577_TGAC_v2_gene34112
Tp57577_TGAC_v2_gene12738 Tp57577_TGAC_v2_gene32952 Tp57577_TGAC_v2_gene26521 Tp57577_TGAC_v2_gene10466 Tp57577_TGAC_v2_gene12579 Tp57577_TGAC_v2_gene2723 Tp57577_TGAC_v2_gene17656 Tp57577_TGAC_v2_gene32444 Tp57577_TGAC_v2_gene2477 Tp57577_TGAC_v2_gene4673 Tp57577_TGAC_v2_gene11322 Tp57577_TGAC_v2_gene6365 Tp57577_TGAC_v2_gene1658 Tp57577_TGAC_v2_gene20164 Tp57577_TGAC_v2_gene11818
